Transferases: glycosyltransferases (EC 2.4) in the metabolic network seed_Opt158879_1 of Staphylococcus aureus (strain N315)

- inosine:phosphate alpha-D-ribosyltransferase (rxn01358): alpha-D-ribose 1-phosphate + hypoxanthine <=> inosine + phosphate [cytoplasm]. Genes: peg.134 or peg.2007. EC 2.4.2.1, 2.4.2.28
- Adenosine:phosphate alpha-D-ribosyltransferase (rxn01138): alpha-D-ribose 1-phosphate + adenine <=> adenosine + phosphate [cytoplasm]. Genes: peg.134 or peg.2007. EC 2.4.2.1, 2.4.2.28
- palmitoyl-lipoteichoic acid synthesis (n=24), linked, glucose substituted (rxn10298): 24 UDP + Palmitoyllipoteichoic acid (n=24), linked, glucose substituted <=> 24 UDP-alpha-D-glucose + Palmitoyllipoteichoic acid (n=24), linked, unsubstituted [cytoplasm]. Genes: peg.537. EC 2.4.1.52
- myristoyl-lipoteichoic acid synthesis (n=24), linked, glucose substituted (rxn10299): 24 UDP + Myristoyllipoteichoic acid (n=24), linked, glucose substituted <=> 24 UDP-alpha-D-glucose + Myristoyllipoteichoic acid (n=24), linked, unsubstituted [cytoplasm]. Genes: peg.537. EC 2.4.1.52
- stearoyl-lipoteichoic acid synthesis (n=24), linked, glucose substituted (rxn10300): 24 UDP + Stearoyllipoteichoic acid (n=24), linked, glucose substituted <=> 24 UDP-alpha-D-glucose + Stearoyllipoteichoic acid (n=24), linked, unsubstituted [cytoplasm]. Genes: peg.537. EC 2.4.1.52
- isoheptadecanoyl-lipoteichoic acid synthesis (n=24), linked, glucose substituted (rxn10301): 24 UDP + Isoheptadecanoyllipoteichoic acid (n=24), linked, glucose substituted <=> 24 UDP-alpha-D-glucose + Isoheptadecanoyllipoteichoic acid (n=24), linked, unsubstituted [cytoplasm]. Genes: peg.537. EC 2.4.1.52
- anteisoheptadecanoyl-lipoteichoic acid synthesis (n=24), linked, glucose substituted (rxn10302): 24 UDP + Anteisoheptadecanoyllipoteichoic acid (n=24), linked, glucose substituted <=> 24 UDP-alpha-D-glucose + Anteisoheptadecanoyllipoteichoic acid (n=24), linked, unsubstituted [cytoplasm]. Genes: peg.537. EC 2.4.1.52
- isotetradecanoyl-lipoteichoic acid synthesis (n=24), linked, glucose substituted (rxn10303): 24 UDP + Isotetradecanoyllipoteichoic acid (n=24), linked, glucose substituted <=> 24 UDP-alpha-D-glucose + Isotetradecanoyllipoteichoic acid (n=24), linked, unsubstituted [cytoplasm]. Genes: peg.537. EC 2.4.1.52
- isopentadecanoyl-lipoteichoic acid synthesis (n=24), linked, glucose substituted (rxn10304): 24 UDP + Isopentadecanoyllipoteichoic acid (n=24), linked, glucose substituted <=> 24 UDP-alpha-D-glucose + Isopentadecanoyllipoteichoic acid (n=24), linked, unsubstituted [cytoplasm]. Genes: peg.537. EC 2.4.1.52
- anteisopentadecanoyl-lipoteichoic acid synthesis (n=24), linked, glucose substituted (rxn10305): 24 UDP + Anteisopentadecanoyllipoteichoic acid (n=24), linked, glucose substituted <=> 24 UDP-alpha-D-glucose + Anteisopentadecanoyllipoteichoic acid (n=24), linked, unsubstituted [cytoplasm]. Genes: peg.537. EC 2.4.1.52
- isohexadecanoyl-lipoteichoic acid synthesis (n=24), linked, glucose substituted (rxn10306): 24 UDP + Isohexadecanoyllipoteichoic acid (n=24), linked, glucose substituted <=> 24 UDP-alpha-D-glucose + Isohexadecanoyllipoteichoic acid (n=24), linked, unsubstituted [cytoplasm]. Genes: peg.537. EC 2.4.1.52
- GMP:diphosphate 5-phospho-alpha-D-ribosyltransferase (rxn00915): 5-phospho-alpha-D-ribose 1-diphosphate + guanine => GMP + diphosphate [cytoplasm]. Genes: peg.481. EC 2.4.2.8, 2.4.2.22
- IMP:diphosphate phospho-D-ribosyltransferase (rxn00836): 5-phospho-alpha-D-ribose 1-diphosphate + hypoxanthine => IMP + diphosphate [cytoplasm]. Genes: peg.481. EC 2.4.2.8
- Deoxyadenosine:orthophosphate ribosyltransferase (rxn01859): 2-deoxy-alpha-D-ribose 1-phosphate + adenine <=> 2'-deoxyadenosine + phosphate [cytoplasm]. Genes: peg.134 or peg.2007. EC 2.4.2.1
- guanosine:phosphate alpha-D-ribosyltransferase (rxn01548): alpha-D-ribose 1-phosphate + guanine <=> guanosine + phosphate [cytoplasm]. Genes: peg.134 or peg.2007. EC 2.4.2.1
- Deoxyguanosine:orthophosphate ribosyltransferase (rxn01446): 2-deoxy-alpha-D-ribose 1-phosphate + guanine <=> 2'-deoxyguanosine + phosphate [cytoplasm]. Genes: peg.134 or peg.2007. EC 2.4.2.1
- Deoxyinosine:orthophosphate ribosyltransferase (rxn01985): 2-deoxy-alpha-D-ribose 1-phosphate + hypoxanthine <=> 2'-deoxyinosine + phosphate [cytoplasm]. Genes: peg.134 or peg.2007. EC 2.4.2.1
- Poly(glycerol-phosphate) alpha-glucosyltransferase (rxn10193): 45 UDP + Prenol-45n teichoic acid-glucose substituted <=> 45 UDP-alpha-D-glucose + Prenol-45n teichoic acid [cytoplasm]. Genes: peg.537. EC 2.4.1.52
- 1-(5-phospho-D-ribosyl)-ATP:diphosphate phospho-alpha-D-ribosyl-transferase (rxn00789): 5-phospho-alpha-D-ribose 1-diphosphate + ATP => diphosphate + 1-(5-phospho-beta-D-ribosyl)-ATP [cytoplasm]. Genes: peg.2559 and peg.2560. EC 2.4.2.17
- 5-phosphoribosylamine:diphosphate phospho-alpha-D-ribosyltransferase (glutamate-amidating) (rxn00790): 5-phospho-alpha-D-ribose 1-diphosphate + L-glutamine + H2O => diphosphate + 5-phospho-beta-D-ribosylamine + L-glutamate [cytoplasm]. Genes: peg.950. EC 2.4.2.14
- Nicotinate D-ribonucleotide:diphosphate phosphoribosyltransferase (rxn01265): nicotinate beta-D-ribonucleotide + diphosphate <=> 5-phospho-alpha-D-ribose 1-diphosphate + H(+) + nicotinate [cytoplasm]. Genes: peg.1782. EC 2.4.2.11
- Nicotinate-nucleotide:pyrophosphate phosphoribosyltransferase (carboxylating) (rxn02402): 5-phospho-alpha-D-ribose 1-diphosphate + 2 H(+) + quinolinate => nicotinate beta-D-ribonucleotide + diphosphate + CO2 [cytoplasm]. EC 2.4.2.19
- Nicotinate D-ribonucleoside:orthophosphate ribosyltransferase (rxn01647): beta-D-ribosylnicotinate + phosphate <=> alpha-D-ribose 1-phosphate + H(+) + nicotinate [cytoplasm]. Genes: peg.134 or peg.2007. EC 2.4.2.1
- Orotidine-5'-phosphate:diphosphate phospho-alpha-D-ribosyl-transferase (rxn01362): 5-phospho-alpha-D-ribose 1-diphosphate + orotate => orotidine 5'-phosphate + diphosphate [cytoplasm]. Genes: peg.1083. EC 2.4.2.10
- N-Ribosylnicotinamide:orthophosphate ribosyltransferase (rxn01646): beta-nicotinamide D-riboside + phosphate <=> alpha-D-ribose 1-phosphate + H(+) + nicotinamide [cytoplasm]. Genes: peg.134 or peg.2007. EC 2.4.2.1
- Xanthosine:orthophosphate ribosyltransferase (rxn01649): alpha-D-ribose 1-phosphate + xanthine <=> xanthosine + phosphate [cytoplasm]. Genes: peg.134 or peg.2007. EC 2.4.2.1
- Cytidine:orthophosphate alpha-D-ribosyltransferase (rxn01648): alpha-D-ribose 1-phosphate + cytosine <=> cytidine + phosphate [cytoplasm]. Genes: peg.2005. EC 2.4.2.2
- XMP:pyrophosphate phosphoribosyltransferase (rxn01544): 5-phospho-alpha-D-ribose 1-diphosphate + xanthine => XMP + diphosphate [cytoplasm]. Genes: peg.481 or peg.383. EC 2.4.2.22
- AMP:diphosphate phospho-D-ribosyltransferase (rxn00139): 5-phospho-alpha-D-ribose 1-diphosphate + adenine => diphosphate + AMP [cytoplasm]. Genes: peg.1510. EC 2.4.2.7
- N-(5-Phospho-D-ribosyl)anthranilate:pyrophosphate phosphoribosyl-transferase (rxn00791): 5-phospho-alpha-D-ribose 1-diphosphate + anthranilate => diphosphate + N-(5-phospho-beta-D-ribosyl)anthranilate [cytoplasm]. Genes: peg.1244. EC 2.4.2.18
- Uridine:phosphate alpha-D-ribosyltransferase (rxn01366): uridine + phosphate <=> alpha-D-ribose 1-phosphate + Uracil [cytoplasm]. Genes: peg.2005. EC 2.4.2.2, 2.4.2.3
- UDP-N-acetyl-D-glucosamine:N-acetyl-alpha-D-muramyl(oyl-L-Ala-gamma-D-Glu-L-Lys-D-Ala-D-Ala)-diphosphoundecaprenol 4-beta-N-acetylglucosaminlytransferase (rxn03933): UDP + beta-D-GlcNAc-(1->4)-Mur2Ac(oyl-L-Ala-gamma-D-Glu-L-Lys-D-Ala-D-Ala)-di-trans,octa-cis-undecaprenyl diphosphate + H(+) <=> UDP-N-acetyl-alpha-D-glucosamine + Mur2Ac(oyl-L-Ala-gamma-D-Glu-L-Lys-D-Ala-D-Ala)-di-trans,octa-cis-undecaprenyl diphosphate [cytoplasm]. Genes: peg.1294. EC 2.4.1.227
- UDP-N-acetyl-D-glucosamine:undecaprenyl-diphospho-N-acetylmuramoyl-L-alanyl-gamma-D-glutamyl-meso-2,6-diaminopimeloyl-D-alanyl-D-alanine 4-beta-N-acetylglucosaminlytransferase (rxn03408): UDP + di-trans,octa-cis-undecaprenyl diphospho-[N-acetyl-alpha-D-glucosaminyl-(1->4)]-N-acetyl-alpha-D-muramoyl-L-alanyl-D-glutamyl-meso-2,6-diaminopimeloyl-D-alanyl-D-alanine + H(+) <=> UDP-N-acetyl-alpha-D-glucosamine + di-trans,octa-cis-undecaprenyl diphospho-N-acetyl-alpha-D-muramoyl-L-alanyl-D-glutamyl-meso-2,6-diaminopimeloyl-D-alanyl-D-alanine [cytoplasm]. Genes: peg.1294. EC 2.4.1.227
- UDP-N-acetyl-D-mannosamine:N-acetyl-beta-D-glucosaminyldiphosphoundecaprenol beta-1,4-N-acetylmannosaminyltransferase (rxn03852): UDP + N-acetyl-beta-D-mannosaminyl-(1->4)-N-acetyl-alpha-D-glucosaminyl di-trans,octa-cis-undecaprenyl diphosphate + H(+) <=> UDP-N-acetyl-alpha-D-mannosamine + N-acetyl-alpha-D-glucosaminyl-di-trans,octa-cis-undecaprenyl diphosphate [cytoplasm]. Genes: peg.607. EC 2.4.1.187
- deoxyuridine:orthophosphate 2-deoxy-D-ribosyltransferase (rxn01799): 2-deoxy-alpha-D-ribose 1-phosphate + Uracil <=> 2'-deoxyuridine + phosphate [cytoplasm]. Genes: peg.134 or (peg.2005 and peg.2007). EC 2.4.2.1, 2.4.2.3, 2.4.2.4
- UMP:diphosphate phospho-alpha-D-ribosyltransferase (rxn00711): 5-phospho-alpha-D-ribose 1-diphosphate + Uracil => diphosphate + UMP [cytoplasm]. Genes: peg.1076. EC 2.4.2.9
